Organism: Paraeggerthella hongkongensis. Proteins placed by automatic annotation (unreviewed entries).

Sub-pathway: 2-oxobutanoate from pyruvate
Step 1 of 3: (R)-citramalate synthase (EC 2.3.3.21). Genes: DMP08_00060 (A0A3N0BKN6)
  pyruvate + acetyl-CoA + H2O = (3R)-citramalate + CoA + H(+) [RHEA:19045]

Sub-pathway: L-isoleucine from 2-oxobutanoate
Step 1 of 4: acetolactate synthase (EC 2.2.1.6). Genes: ilvB (DMP08_07280, A0A3N0B999), DMP08_07285 (A0A3N0BA50)
  2 pyruvate + H(+) = (2S)-2-acetolactate + CO2 [RHEA:25249]
Step 2 of 4: ketol-acid reductoisomerase (NADP(+)) (EC 1.1.1.86); ketol-acid reductoisomerase [NAD(P)(+)] (EC 1.1.1.383). Genes: ilvC (DMP08_07290, A0A3N0B9D2)
  (2R)-2,3-dihydroxy-3-methylbutanoate + NADP(+) = (2S)-2-acetolactate + NADPH + H(+) [RHEA:22068]
  (2R,3R)-2,3-dihydroxy-3-methylpentanoate + NADP(+) = (S)-2-ethyl-2-hydroxy-3-oxobutanoate + NADPH + H(+) [RHEA:13493]
Step 3 of 4: dihydroxy-acid dehydratase (EC 4.2.1.9). Genes: ilvD (DMP08_07275, A0A3N0B9B4)
  (2R,3R)-2,3-dihydroxy-3-methylpentanoate = (S)-3-methyl-2-oxopentanoate + H2O [RHEA:27694]
  (2R)-2,3-dihydroxy-3-methylbutanoate = 3-methyl-2-oxobutanoate + H2O [RHEA:24809]
Step 4 of 4: branched-chain-amino-acid transaminase (EC 2.6.1.42). Genes: ilvE (DMP08_00055, A0A369LIG7)
  L-valine + 2-oxoglutarate = 3-methyl-2-oxobutanoate + L-glutamate [RHEA:24813]
  L-isoleucine + 2-oxoglutarate = (S)-3-methyl-2-oxopentanoate + L-glutamate [RHEA:24801]
  L-leucine + 2-oxoglutarate = 4-methyl-2-oxopentanoate + L-glutamate [RHEA:18321]

Pathway: L-isoleucine biosynthesis (amino-acid biosynthesis) in Paraeggerthella hongkongensis.
